Lysine biosynthesis I

Organism: Vicia faba var. faba
Source: Plant Reactome R-VFA-1119273; GO: obsolete L-lysine biosynthetic process via diaminopimelate and N-succinyl-2-amino-6-ketopimelate (GO:0033359)

Inferred computationally, by protein orthology, from the curated rice pathway; names of forms and residue numbers follow that pathway's proteins.

Part of: Amino acid biosynthesis

Steps, following the curated links (steps without a link are placed after those that make their inputs):

Step 1: aspartate kinase
Reaction: L-Asp + ATP -> L-aspartyl-4-phosphate + ADP
Takes place in: cytosol
Catalysed by: aspartate kinase, aspartate kinase activity (EC 2.7.2.4)
Where:
  L-Asp = L-aspartate(1-)
  L-aspartyl-4-phosphate = 4-phospho-L-aspartic acid
  aspartate kinase = any of Homologues of aspartokinase (LOC_OS03G63330.1), Homologues of bifunctional aspartokinase/homoserine dehydrogenase (LOC_OS08G25390.1)
  Homologues of aspartokinase (LOC_OS03G63330.1) = any of Vfaba.Hedin2.R1.5g082360, Vfaba.Hedin2.R1.1g117800
  Homologues of bifunctional aspartokinase/homoserine dehydrogenase (LOC_OS08G25390.1) = any of Vfaba.Hedin2.R1.2g108560, Vfaba.Hedin2.R1.6g129040, Vfaba.Hedin2.R1.6g129080
Next: step 2
Leads on, in another pathway, to: aspartate-semialdehyde dehydrogenase plastidic (in Lysine biosynthesis VI)

Step 2: aspartate-semialdehyde dehydrogenase
Reaction: L-aspartyl-4-phosphate + NADPH + H+ -> L-aspartate-semialdehyde + NADP+ + Pi
Takes place in: cytosol
Catalysed by: aspartate-semialdehyde dehydrogenase, aspartate-semialdehyde dehydrogenase (NADP+) activity (EC 1.2.1.11)
Where:
  L-aspartate-semialdehyde = L-aspartic 4-semialdehyde
  aspartate-semialdehyde dehydrogenase = any of Homologues of semialdehyde dehydrogenase (LOC_OS03G42110.1), Vfaba.Hedin2.R1.6g195280
  Homologues of semialdehyde dehydrogenase (LOC_OS03G42110.1) = any of Vfaba.Hedin2.R1.3g180280, Vfaba.Hedin2.R1.3g212400
Next: step 3
Leads on, in another pathway, to: homoserine dehydrogenase (in Homoserine biosynthesis)

Step 3: dihydrodipicolinate synthase
Reaction: L-aspartate-semialdehyde + PYR -> L-2,3-dihydrodipicolinate + 2 H2O
Takes place in: cytosol
Catalysed by: Homologues of dihydrodipicolinate synthase (LOC_OS04G48540.1), 4-hydroxy-tetrahydrodipicolinate synthase activity (EC 4.3.3.7)
Where:
  PYR = pyruvate
  L-2,3-dihydrodipicolinate = (S)-2,3-dihydrodipicolinic acid
  Homologues of dihydrodipicolinate synthase (LOC_OS04G48540.1) = any of Vfaba.Hedin2.R1.4g036040, Vfaba.Hedin2.R1.5g062040, Vfaba.Hedin2.R1.4g035920, Vfaba.Hedin2.R1.4g036000
Next: step 4
Leads on, in another pathway, to: dihydrodipicolinate reductase plastidic (in Lysine biosynthesis VI)

Step 4: dihydrodipicolinate reductase
Reaction: L-2,3-dihydrodipicolinate + NAD(P)H + H+ -> tetrahydrodipicolinate + NAD(P)+
Takes place in: cytosol
Catalysed by: dihydrodipicolinate reductase, 4-hydroxy-tetrahydrodipicolinate reductase activity (EC 1.17.1.8)
Where:
  NAD(P)H = any of NADH, NADPH
  tetrahydrodipicolinate = (S)-2,3,4,5-tetrahydrodipicolinate(2-)
  NAD(P)+ = any of NAD+, NADP+
  dihydrodipicolinate reductase = any of Vfaba.Hedin2.R1.3g137760, Homologues of semialdehyde dehydrogenase (LOC_OS03G42110.1), Vfaba.Hedin2.R1.Ung112120, Vfaba.Hedin2.R1.4g232720, Homologues of glyceraldehyde-3-phosphate dehydrogenase (LOC_OS04G40950.1), Vfaba.Hedin2.R1.1g303080, Homologues of glyceraldehyde-3-phosphate dehydrogenase (LOC_OS08G03290.1)
  Homologues of glyceraldehyde-3-phosphate dehydrogenase (LOC_OS04G40950.1) = any of Vfaba.Hedin2.R1.1g361480, Vfaba.Hedin2.R1.4g150200, Vfaba.Hedin2.R1.1g121000, Vfaba.Hedin2.R1.1g361400, Vfaba.Hedin2.R1.2g112920
  Homologues of glyceraldehyde-3-phosphate dehydrogenase (LOC_OS08G03290.1) = any of Vfaba.Hedin2.R1.1g361480, Vfaba.Hedin2.R1.4g150200, Vfaba.Hedin2.R1.1g121000, Vfaba.Hedin2.R1.1g361400, Vfaba.Hedin2.R1.2g112920
Leads on, in another pathway, to: diaminopimelate aminotransferase plastidic (in Lysine biosynthesis VI)

Step 5: diaminopimelate decarboxylase
Reaction: meso-diaminopimelate -> CO2 + L-Lys
Takes place in: cytosol
Catalysed by: Homologues of pyridoxal-dependent decarboxylase protein (LOC_OS02G24354.1), diaminopimelate decarboxylase activity (EC 4.1.1.20)
Where:
  meso-diaminopimelate = meso-2,6-diaminopimelic acid
  L-Lys = L-lysinium(1+)
  Homologues of pyridoxal-dependent decarboxylase protein (LOC_OS02G24354.1) = any of Vfaba.Hedin2.R1.1g480040, Vfaba.Hedin2.R1.1g353200, Vfaba.Hedin2.R1.1g480080

Participating genes (24): Vfaba.Hedin2.R1.1g117800, Vfaba.Hedin2.R1.1g121000, Vfaba.Hedin2.R1.1g303080, Vfaba.Hedin2.R1.1g353200, Vfaba.Hedin2.R1.1g361400, Vfaba.Hedin2.R1.1g361480, Vfaba.Hedin2.R1.1g480040, Vfaba.Hedin2.R1.1g480080, Vfaba.Hedin2.R1.2g108560, Vfaba.Hedin2.R1.2g112920, Vfaba.Hedin2.R1.3g137760, Vfaba.Hedin2.R1.3g180280, Vfaba.Hedin2.R1.3g212400, Vfaba.Hedin2.R1.4g035920, Vfaba.Hedin2.R1.4g036000, Vfaba.Hedin2.R1.4g036040, Vfaba.Hedin2.R1.4g150200, Vfaba.Hedin2.R1.4g232720, Vfaba.Hedin2.R1.5g062040, Vfaba.Hedin2.R1.5g082360, Vfaba.Hedin2.R1.6g129040, Vfaba.Hedin2.R1.6g129080, Vfaba.Hedin2.R1.6g195280, Vfaba.Hedin2.R1.Ung112120